Organism: Palleronia marisminoris. Proteins placed by automatic annotation (unreviewed entries).

Sub-pathway: betaine aldehyde from choline (cytochrome c reductase route)
Step 1 of 1: choline dehydrogenase (EC 1.1.99.1). Genes: betA_2 (PAM7066_02089, A0A1Y5SXD9)
  choline + A = betaine aldehyde + AH2 [RHEA:17433]

Not placed at a step:
Other members. Genes: betI (PAM7066_02086, A0A1Y5ST98)

Pathway: betaine biosynthesis via choline pathway (amine and polyamine biosynthesis) in Palleronia marisminoris.
